A KEGG organism pathway
Organism: Aceticella autotrophica (Prokaryotes > Bacteria > Clostridia > Aceticella)
The steps and any description are KEGG's general ones. This genome's genes are matched to them by orthology.
Only part of this genome's gene assignments is listed here.

Reactions:
D-Ribose 5-phosphate + D-Glyceraldehyde 3-phosphate + L-Glutamine => Pyridoxal phosphate. D-Ribose 5-phosphate + D-Glyceraldehyde 3-phosphate + L-Glutamine <=> Pyridoxal phosphate + L-Glutamate + 3 H2O + Orthophosphate (R10089, EC 4.3.3.6). Catalysed by pyridoxal 5'-phosphate synthase pdxS subunit: pdxS (ACETAC_03790); pyridoxal 5'-phosphate synthase pdxT subunit: pdxT (ACETAC_03795).
O-Phospho-4-hydroxy-L-threonine => 4-Hydroxy-L-threonine. O-Phospho-4-hydroxy-L-threonine + H2O <=> 4-Hydroxy-L-threonine + Orthophosphate (R05086, EC 4.2.3.1). Catalysed by threonine synthase: ACETAC_00310.

The pathway described above: Vitamin B6 metabolism - Aceticella autotrophica
KEGG pathway aaut00750
Class: Metabolism > Metabolism of cofactors and vitamins

Modules complete in this genome:
Pyridoxal phosphate biosynthesis, R5P + glyceraldehyde-3P + glutamine => pyridoxal-P (M00916)
